Lipid metabolism > glycerolipid biosynthesis > phosphatidate > endoplasmic reticulum phosphatidate biosynthesis > glycerol-3-phosphate acyltransferase (GPAT4-8)
Triticum aestivum, MapMan bin assignment (PLAZA 5.0)

Identifier: 5.2.1.2.2
Parent bin: Lipid metabolism > glycerolipid biosynthesis > phosphatidate > endoplasmic reticulum phosphatidate biosynthesis

Genes assigned to this bin (21):
- LOC123058813 (glycerol-3-phosphate acyltransferase 5)
- LOC123062634 (glycerol-3-phosphate 2-O-acyltransferase 6)
- LOC123071453 (glycerol-3-phosphate 2-O-acyltransferase 6)
- LOC123084810 (glycerol-3-phosphate acyltransferase RAM2)
- LOC123086951 (glycerol-3-phosphate acyltransferase RAM2)
- LOC123093271 (glycerol-3-phosphate acyltransferase RAM2)
- LOC123094427 (glycerol-3-phosphate acyltransferase RAM2-like)
- LOC123098542 (glycerol-3-phosphate acyltransferase RAM2-like)
- LOC123099540 (glycerol-3-phosphate acyltransferase RAM2)
- LOC123117175 (glycerol-3-phosphate acyltransferase RAM2)
- LOC123131734 (glycerol-3-phosphate 2-O-acyltransferase 6)
- LOC123135581 (glycerol-3-phosphate 2-O-acyltransferase 6)
- LOC123135837 (glycerol-3-phosphate acyltransferase 5)
- LOC123143153 (glycerol-3-phosphate 2-O-acyltransferase 6)
- LOC123158264 (glycerol-3-phosphate acyltransferase RAM2)
- LOC123170379 (glycerol-3-phosphate 2-O-acyltransferase 6-like)
- LOC123180379 (glycerol-3-phosphate acyltransferase RAM2-like)
- LOC123184159 (glycerol-3-phosphate acyltransferase RAM2-like)
- TraesCS1A03G0703200
- TraesCS1B03G0801900
- TraesCS6B03G0121200
